Organism: Neohortaea acidophila. Proteins placed by automatic annotation (unreviewed entries).

Sub-pathway: (S)-tetrahydrodipicolinate from L-aspartate
Step 2 of 4: aspartate-semialdehyde dehydrogenase (EC 1.2.1.11). Genes: BDY17DRAFT_245207 (A0A6A6Q1F0)
  L-aspartate 4-semialdehyde + phosphate + NADP(+) = 4-phospho-L-aspartate + NADPH + H(+) [RHEA:24284]

Pathway: L-lysine biosynthesis via DAP pathway (amino-acid biosynthesis) in Neohortaea acidophila.
